FoF1-type ATP synthase in Thalassolituus oleivorans MIL-1

Genome GCF_000355675.1 (Gammaproteobacteria); 8 of 12 orthologous groups present.

- AtpA, FoF1-type ATP synthase, alpha subunit (COG0056; EC 7.1.2.2): TOL_RS17845 (WP_015488780.1, 514 aa)
  ATP + H2O + 4 H(+)(in) = ADP + phosphate + 5 H(+)(out)
- AtpD, FoF1-type ATP synthase, beta subunit (COG0055; EC 7.1.2.2): TOL_RS17835 (WP_015488778.1, 464 aa)
  ATP + H2O + 4 H(+)(in) = ADP + phosphate + 5 H(+)(out)
- AtpG, FoF1-type ATP synthase, gamma subunit (COG0224; EC 7.1.2.2): TOL_RS08095 (WP_269450309.1, 246 aa), TOL_RS17840 (WP_015488779.1, 286 aa)
  ATP + H2O + 4 H(+)(in) = ADP + phosphate + 5 H(+)(out)
- AtpH, FoF1-type ATP synthase, delta subunit (COG0712; EC 7.1.2.2): TOL_RS17850 (WP_015488781.1, 178 aa)
  ATP + H2O + 4 H(+)(in) = ADP + phosphate + 5 H(+)(out)
- AtpC, FoF1-type ATP synthase, epsilon subunit (COG0355; EC 7.1.2.2): TOL_RS17830 (WP_015488777.1, 142 aa)
  ATP + H2O + 4 H(+)(in) = ADP + phosphate + 5 H(+)(out)
- AtpB, FoF1-type ATP synthase, membrane subunit a (COG0356; EC 7.1.2.2): TOL_RS17865 (WP_015488784.1, 299 aa)
  ATP + H2O + 4 H(+)(in) = ADP + phosphate + 5 H(+)(out)
- AtpF, FoF1-type ATP synthase, membrane subunit b or b' (COG0711; EC 7.1.2.2): TOL_RS17855 (WP_025266606.1, 156 aa)
  ATP + H2O + 4 H(+)(in) = ADP + phosphate + 5 H(+)(out)
- AtpI, FoF1-type ATP synthase accessory protein AtpI (COG3312; EC 7.1.2.2): TOL_RS17870 (WP_025266607.1, 110 aa)
  ATP + H2O + 4 H(+)(in) = ADP + phosphate + 5 H(+)(out)
Not found in this genome: AtpE (COG0636), AtpZ (COG5336), Atp1 (COG5756), AtpR (COG5757)
